L-tyrosine biosynthesis in Levilactobacillus acidifarinae DSM 19394 = JCM 15949

Class: Amino-acid biosynthesis. Proteins placed by automatic annotation (unreviewed entries).

Sub-pathway: (4-hydroxyphenyl)pyruvate from prephenate (NAD(+) route)
Step 1 of 1: prephenate dehydrogenase (EC 1.3.1.12). Genes: FD25_GL000010 (A0A0R1LI65)
  prephenate + NAD(+) = 3-(4-hydroxyphenyl)pyruvate + CO2 + NADH [RHEA:13869]
